Butanoate metabolism - Rhodococcus erythropolis CCM2595
KEGG pathway rey00650
Organism: Rhodococcus erythropolis CCM2595 (Prokaryotes > Bacteria > Actinomycetota > Rhodococcus)
The steps and any description are KEGG's general ones. This genome's genes are matched to them by orthology.
Class: Metabolism > Carbohydrate metabolism

[GABA (gamma-Aminobutyrate) shunt (module M00027, complete in this genome)]
Step 1: L-Glutamate => 4-Aminobutanoate. L-Glutamate <=> 4-Aminobutanoate + CO2 (R00261, EC 4.1.1.15). Catalysed by glutamate decarboxylase: O5Y_16195.
Step 2: 4-Aminobutanoate <=> Succinate semialdehyde. 4-Aminobutanoate + 2-Oxoglutarate <=> Succinate semialdehyde + L-Glutamate (R01648, EC 2.6.1.19). Catalysed by 4-aminobutyrate aminotransferase / (S)-3-amino-2-methylpropionate transaminase / 5-aminovalerate transaminase: O5Y_02780, O5Y_26530.
Step 3: Succinate semialdehyde => Succinate. Succinate semialdehyde + NAD+ + H2O <=> Succinate + NADH + H+ (R00713, EC 1.2.1.16). Catalysed by succinate-semialdehyde dehydrogenase / glutarate-semialdehyde dehydrogenase: O5Y_20825, O5Y_02785, O5Y_24730, gabD2 (O5Y_00470). Alternatively: Succinate semialdehyde + NADP+ + H2O <=> Succinate + NADPH + H+ (R00714, EC 1.2.1.16, 1.2.1.79). Catalysed by succinate-semialdehyde dehydrogenase / glutarate-semialdehyde dehydrogenase: O5Y_20825, O5Y_02785, O5Y_24730, gabD2.

[Ketone body biosynthesis, acetyl-CoA => acetoacetate/3-hydroxybutyrate/acetone (module M00088, partly present)]
Step 1: Acetyl-CoA <=> Acetoacetyl-CoA. 2 Acetyl-CoA <=> CoA + Acetoacetyl-CoA (R00238, EC 2.3.1.16, 2.3.1.9). Catalysed by acetyl-CoA C-acetyltransferase: O5Y_21125, O5Y_21130, O5Y_20385, O5Y_01045, O5Y_24180, O5Y_26115, O5Y_18045, O5Y_05080, O5Y_03960, O5Y_19980, O5Y_24525, O5Y_24640, O5Y_04120, O5Y_04145, O5Y_05530, O5Y_25125, O5Y_01860, O5Y_01960.
Step 2: Acetoacetyl-CoA + Acetyl-CoA => (S)-3-Hydroxy-3-methylglutaryl-CoA. Reaction R01978. No gene is listed for this step.
Step 3: (S)-3-Hydroxy-3-methylglutaryl-CoA => Acetoacetate + Acetyl-CoA. (S)-3-Hydroxy-3-methylglutaryl-CoA <=> Acetyl-CoA + Acetoacetate (R01360, EC 4.1.3.4). Catalysed by hydroxymethylglutaryl-CoA lyase: O5Y_15995, O5Y_02080.
Step 4: Acetoacetate <=> (R)-3-Hydroxybutanoate. (R)-3-Hydroxybutanoate + NAD+ <=> Acetoacetate + NADH + H+ (R01361, EC 1.1.1.30). Catalysed by 3-hydroxybutyrate dehydrogenase: O5Y_09975.
Step 5: From the product of step 3: Acetoacetate => Acetone. Reaction R01366. No gene is listed for this step.

[Further reactions]
Acetoacetate <=> Acetoacetyl-CoA. Succinyl-CoA + Acetoacetate <=> Succinate + Acetoacetyl-CoA (R00410, EC 2.8.3.5). Catalysed by 3-oxoacid CoA-transferase subunit A: O5Y_08810, O5Y_05540, O5Y_25095; 3-oxoacid CoA-transferase subunit B: O5Y_08815, O5Y_05535, O5Y_25090.
Methyl acetate => Methanol. Methyl acetate + H2O <=> Acetate + Methanol (R10705, EC 3.1.1.114). Catalysed by methyl acetate hydrolase: O5Y_03480.
Succinate <=> Fumarate. Quinone + Succinate <=> Hydroquinone + Fumarate (R02164, EC 1.3.5.1). Catalysed by succinate dehydrogenase flavoprotein subunit: sdhA2 (O5Y_26365), sdhA1 (O5Y_09820); succinate dehydrogenase iron-sulfur subunit: O5Y_26370, sdhB (O5Y_09815); succinate dehydrogenase cytochrome b subunit: O5Y_26360, O5Y_09830; succinate dehydrogenase membrane anchor subunit: O5Y_09825.
Pyruvate => (S)-2-Acetolactate. (S)-2-Acetolactate + CO2 <=> 2 Pyruvate (R00226, EC 2.2.1.6). Catalysed by acetolactate synthase I/II/III large subunit: O5Y_11240, O5Y_24690; acetolactate synthase I/III small subunit: ilvH (O5Y_11245).
(R)-Acetoin <=> (R,R)-Butane-2,3-diol. (R,R)-Butane-2,3-diol + NAD+ <=> (R)-Acetoin + NADH + H+ (R02946, EC 1.1.1.4). Catalysed by (R,R)-butanediol dehydrogenase / meso-butanediol dehydrogenase / diacetyl reductase: O5Y_18700, O5Y_21930; meso-butanediol dehydrogenase / (S,S)-butanediol dehydrogenase / diacetyl reductase: O5Y_03190.
Diacetyl => (R)-Acetoin. (R)-Acetoin + NAD+ <=> Diacetyl + NADH + H+ (R02855, EC 1.1.1.303). Catalysed by (R,R)-butanediol dehydrogenase / meso-butanediol dehydrogenase / diacetyl reductase: O5Y_18700, O5Y_21930; meso-butanediol dehydrogenase / (S,S)-butanediol dehydrogenase / diacetyl reductase: O5Y_03190.
Diacetyl => (S)-Acetoin. Diacetyl + NADH + H+ <=> (S)-Acetoin + NAD+ (R09078, EC 1.1.1.304). Catalysed by meso-butanediol dehydrogenase / (S,S)-butanediol dehydrogenase / diacetyl reductase: O5Y_03190; meso-butanediol dehydrogenase / (S,S)-butanediol dehydrogenase / diacetyl reductase: O5Y_03605.
(S)-Acetoin <=> (S,S)-Butane-2,3-diol. (S,S)-Butane-2,3-diol + NAD+ <=> (S)-Acetoin + NADH + H+ (R03707, EC 1.1.1.76). Catalysed by meso-butanediol dehydrogenase / (S,S)-butanediol dehydrogenase / diacetyl reductase: O5Y_03190; meso-butanediol dehydrogenase / (S,S)-butanediol dehydrogenase / diacetyl reductase: O5Y_03605.
Butanal => Butanoyl-CoA. Butanal + CoA + NAD+ <=> Butanoyl-CoA + NADH + H+ (R01172, EC 1.2.1.10). Catalysed by acetaldehyde dehydrogenase: O5Y_27510, O5Y_03595.
Crotonoyl-CoA <=> (S)-3-Hydroxybutanoyl-CoA. (S)-3-Hydroxybutanoyl-CoA <=> Crotonoyl-CoA + H2O (R03026, EC 4.2.1.150, 4.2.1.17). Catalysed by enoyl-CoA hydratase: O5Y_18350, O5Y_11075; short-chain-enoyl-CoA hydratase: O5Y_19195; 3-hydroxyacyl-CoA dehydrogenase / enoyl-CoA hydratase / 3-hydroxybutyryl-CoA epimerase: O5Y_01865.
(S)-3-Hydroxybutanoyl-CoA <=> Acetoacetyl-CoA. (S)-3-Hydroxybutanoyl-CoA + NAD+ <=> Acetoacetyl-CoA + NADH + H+ (R01975, EC 1.1.1.35). Catalysed by 3-hydroxyacyl-CoA dehydrogenase: O5Y_27070; 3-hydroxyacyl-CoA dehydrogenase / enoyl-CoA hydratase / 3-hydroxybutyryl-CoA epimerase: O5Y_01865.
(S)-3-Hydroxybutanoyl-CoA <=> Acetoacetyl-CoA. (S)-3-Hydroxybutanoyl-CoA + NADP+ <=> Acetoacetyl-CoA + NADPH + H+ (R01976, EC 1.1.1.157). Catalysed by 3-hydroxybutyryl-CoA dehydrogenase: O5Y_07495, O5Y_26470, O5Y_23735.
(S)-3-Hydroxybutanoyl-CoA <=> (R)-3-Hydroxybutanoyl-CoA (R03276, EC 5.1.2.3). Catalysed by 3-hydroxyacyl-CoA dehydrogenase / enoyl-CoA hydratase / 3-hydroxybutyryl-CoA epimerase: O5Y_01865.
(R)-3-Hydroxybutanoyl-CoA <=> Poly-beta-hydroxybutyrate. n (R)-3-Hydroxybutanoyl-CoA <=> Poly-beta-hydroxybutyrate + n CoA (R04254, EC 2.3.1.304). Catalysed by poly[(R)-3-hydroxyalkanoate] polymerase subunit PhaC: O5Y_23075.
2-Hydroxyglutarate <=> 2-Hydroxyglutaryl-CoA. Acetyl-CoA + 2-Hydroxyglutarate <=> Acetate + 2-Hydroxyglutaryl-CoA (R04000, EC 2.8.3.12). Catalysed by glutaconate CoA-transferase, subunit A: O5Y_09930; glutaconate CoA-transferase, subunit B: O5Y_09925.
Succinyl-CoA <=> Succinate. Succinyl-CoA + Acetate <=> Acetyl-CoA + Succinate (R10343, EC 2.8.3.18). Catalysed by succinyl-CoA:acetate CoA-transferase: O5Y_26725.
meso-2,3-Butanediol <=> (S)-Acetoin. meso-2,3-Butanediol + NAD+ <=> (S)-Acetoin + NADH + H+ (R10504, EC 1.1.1.-). Catalysed by (R,R)-butanediol dehydrogenase / meso-butanediol dehydrogenase / diacetyl reductase: O5Y_18700, O5Y_21930.
meso-2,3-Butanediol <=> (R)-Acetoin. meso-2,3-Butanediol + NAD+ <=> (R)-Acetoin + NADH + H+ (R10505, EC 1.1.1.-). Catalysed by meso-butanediol dehydrogenase / (S,S)-butanediol dehydrogenase / diacetyl reductase: O5Y_03190; meso-butanediol dehydrogenase / (S,S)-butanediol dehydrogenase / diacetyl reductase: O5Y_03605.

[Compounds on the reference map, across all species]
Pyruvate; Acetyl-CoA; L-Glutamate; 2-Oxoglutarate; Succinate; Succinyl-CoA; Fumarate; Methanol; Butanoyl-CoA; Acetoacetate; Acetone; Succinate semialdehyde; Butanoic acid; Acetoacetyl-CoA; 4-Aminobutanoate; (S)-3-Hydroxy-3-methylglutaryl-CoA; (R)-Malate; Diacetyl; (R)-Acetoin; Crotonoyl-CoA; 4-Hydroxybutanoic acid; (R)-3-Hydroxybutanoate; (S)-3-Hydroxybutanoyl-CoA; Maleic acid; Butanal; (S)-Acetoin; Propan-2-ol; Vinylacetyl-CoA; Glutaconyl-1-CoA; Butanoylphosphate; 2-Hydroxyglutarate; (R,R)-Butane-2,3-diol; (S,S)-Butane-2,3-diol; 2-Hydroxyglutaryl-CoA; (R)-3-Hydroxybutanoyl-CoA; (R)-3-((R)-3-Hydroxybutanoyloxy)butanoate; (S)-2-Acetolactate; 1-Butanol; Poly-beta-hydroxybutyrate; 3-Butynoate; 3-Butyn-1-al; 3-Butyn-1-ol; 4-Hydroxybutyryl-CoA; Methyl acetate; meso-2,3-Butanediol; Propane; Butane

[Modules complete in this genome]
GABA (gamma-Aminobutyrate) shunt (M00027)

[Related pathways]
Glycolysis / Gluconeogenesis; Citrate cycle (TCA cycle); Alanine, aspartate and glutamate metabolism; Arginine and proline metabolism; Pyruvate metabolism; Vitamin B6 metabolism
